DTMP biosynthesis via salvage pathway in Pseudoduganella armeniaca

Class: Pyrimidine metabolism. Proteins placed by automatic annotation (unreviewed entries).

Sub-pathway: dTMP from thymine
Step 1 of 2: thymidine phosphorylase (EC 2.4.2.4); pyrimidine-nucleoside phosphorylase (EC 2.4.2.2). Genes: deoA (C9I28_07575, A0A2R4C7P2)
  thymidine + phosphate = 2-deoxy-alpha-D-ribose 1-phosphate + thymine [RHEA:16037]
